# Methane metabolism - Ectopseudomonas alcaliphila
KEGG pathway pall00680
Organism: Ectopseudomonas alcaliphila (Prokaryotes > Bacteria > other Gammaproteobacteria > Ectopseudomonas)
Projected from a reference pathway through KEGG orthologs, so not all of it need apply to this organism.
Class: Metabolism > Energy metabolism

Serine biosynthesis, glycerate-3P => serine (module M00020, complete in this genome):
1) 3-Phospho-D-glycerate => 3-Phosphonooxypyruvate. 3-Phospho-D-glycerate + NAD+ <=> 3-Phosphonooxypyruvate + NADH + H+ (R01513, EC 1.1.1.95). Catalysed by D-3-phosphoglycerate dehydrogenase / 2-oxoglutarate reductase: UYA_05455, UYA_22755.
2) 3-Phosphonooxypyruvate => O-Phospho-L-serine. O-Phospho-L-serine + 2-Oxoglutarate <=> 3-Phosphonooxypyruvate + L-Glutamate (R04173, EC 2.6.1.52). Catalysed by phosphoserine aminotransferase: UYA_09885.
3) O-Phospho-L-serine => L-Serine. O-Phospho-L-serine + H2O <=> L-Serine + Orthophosphate (R00582, EC 3.1.3.3). Catalysed by phosphoserine phosphatase: UYA_02870; phosphoserine / homoserine phosphotransferase: UYA_13015.

Formaldehyde assimilation, serine pathway (module M00346, partly present):
1) Glycine => L-Serine. 5,10-Methylenetetrahydrofolate + Glycine + H2O <=> Tetrahydrofolate + L-Serine (R00945, EC 2.1.2.1). Catalysed by glycine hydroxymethyltransferase: glyA (UYA_03690), glyA (UYA_06395), glyA (UYA_22010).
2) L-Serine => Hydroxypyruvate. Reaction R00588. No gene is listed for this step.
3) Hydroxypyruvate => D-Glycerate. D-Glycerate + NAD+ <=> Hydroxypyruvate + NADH + H+ (R01388, EC 1.1.1.29). Catalysed by glycerate dehydrogenase: UYA_19120.
4) D-Glycerate => 2-Phospho-D-glycerate. D-Glycerate + ATP <=> 2-Phospho-D-glycerate + ADP (R08572, EC 2.7.1.165). Catalysed by glycerate 2-kinase: UYA_14715.
5) 2-Phospho-D-glycerate <=> Phosphoenolpyruvate. 2-Phospho-D-glycerate <=> Phosphoenolpyruvate + H2O (R00658, EC 4.2.1.11). Catalysed by enolase 1/2/3: UYA_16065.
6) Phosphoenolpyruvate => Oxaloacetate. Orthophosphate + Oxaloacetate <=> H2O + Phosphoenolpyruvate + CO2 (R00345, EC 4.1.1.31). Catalysed by phosphoenolpyruvate carboxylase: UYA_17660.
7) Oxaloacetate => (S)-Malate. Reaction R00342. No gene is listed for this step.
8) (S)-Malate => L-Malyl-CoA. Reaction R01256. No gene is listed for this step.
9) L-Malyl-CoA => Glyoxylate. Reaction R00473. No gene is listed for this step.
10) Glyoxylate => Glycine. Reaction R00588. No gene is listed for this step.

Formaldehyde assimilation, xylulose monophosphate pathway (module M00344, partly present):
1) Formaldehyde => Glycerone. Reaction R01440. No gene is listed for this step.
2) Glycerone => Glycerone phosphate. Reaction R01011. No gene is listed for this step.
3) Glycerone phosphate <=> D-Fructose 1,6-bisphosphate. D-Fructose 1,6-bisphosphate <=> Glycerone phosphate + D-Glyceraldehyde 3-phosphate (R01068, EC 4.1.2.13). Catalysed by fructose-bisphosphate aldolase, class II: UYA_02075.
4) D-Fructose 1,6-bisphosphate => D-Fructose 6-phosphate. D-Fructose 1,6-bisphosphate + H2O <=> D-Fructose 6-phosphate + Orthophosphate (R00762, EC 3.1.3.11). Catalysed by fructose-1,6-bisphosphatase I: UYA_02315.

Further reactions:
* Acetate <=> Acetyl phosphate. ATP + Acetate <=> ADP + Acetyl phosphate (R00315, EC 2.7.2.1). Catalysed by acetate kinase: UYA_18970.
* Acetyl phosphate <=> Acetyl-CoA. Acetyl-CoA + Orthophosphate <=> CoA + Acetyl phosphate (R00230, EC 2.3.1.8). Catalysed by phosphate acetyltransferase: UYA_18975.
* Acetate <=> Acetyl-CoA. ATP + Acetate + CoA <=> AMP + Diphosphate + Acetyl-CoA (R00235, EC 6.2.1.1). Catalysed by acetyl-CoA synthetase: UYA_16405, UYA_18735.
* L-Serine => 5,10-Methylenetetrahydromethanopterin. L-Serine + 5,6,7,8-Tetrahydromethanopterin <=> 5,10-Methylenetetrahydromethanopterin + Glycine + H2O (R09099, EC 2.1.2.1). Catalysed by glycine hydroxymethyltransferase: glyA.
* 2-Phospho-D-glycerate <=> 3-Phospho-D-glycerate (R01518, EC 5.4.2.12). Catalysed by 2,3-bisphosphoglycerate-independent phosphoglycerate mutase: UYA_22825.
* Pyruvate => Phosphoenolpyruvate. ATP + Pyruvate + H2O <=> AMP + Phosphoenolpyruvate + Orthophosphate (R00199, EC 2.7.9.2). Catalysed by pyruvate, water dikinase: UYA_12950.
* Formaldehyde => Formate. Formaldehyde + NAD+ + H2O <=> Formate + NADH + H+ (R00604, EC 1.2.1.46). Catalysed by glutathione-independent formaldehyde dehydrogenase: UYA_21980.
* S-(Hydroxymethyl)glutathione => S-Formylglutathione. S-(Hydroxymethyl)glutathione + NAD+ <=> S-Formylglutathione + NADH + H+ (R06983, EC 1.1.1.284). Catalysed by S-(hydroxymethyl)glutathione dehydrogenase / alcohol dehydrogenase: UYA_16040.
* S-Formylglutathione => Formate. S-Formylglutathione + H2O <=> Formate + Glutathione (R00527, EC 3.1.2.12). Catalysed by S-formylglutathione hydrolase: UYA_16035.

Modules complete in this genome:
* Serine biosynthesis, glycerate-3P => serine (M00020)
